Sterol Biosynthesis in Chryseobacterium daeguense DSM 19388
Subsystem of EMBL GEMs Chryseobacterium daeguense DSM 19388, a genome-scale metabolic model of Chryseobacterium daeguense DSM 19388. It holds 3 reactions and 1 gene.
The model file names no subsystems; reactions are grouped by the subsystem or pathway that their identifiers have in BiGG, VMH, KEGG or MetaCyc, so a group may be only a fragment of its pathway.

reaction | equation | compartment | EC | gene rule | PMID
Mevalonate kinase  utp | UTP + R Mevalonate => H+ + UDP + R 5 Phosphomevalonate | cytosol | 2.7.1.36 | - | -
Phosphomevalonate kinase | ATP + R 5 Phosphomevalonate => ADP + R 5 Diphosphomevalonate | cytosol | 2.7.4.2 | - | -
Diphosphomevalonate decarboxylase | ATP + R 5 Diphosphomevalonate => ADP + CO2 + Isopentenyl diphosphate + Phosphate | cytosol | 4.1.1.33 | WP_027380628.1 | -